# Photosynthesis > photophosphorylation > photosystem II > photosynthetic acclimation > regulatory acetylation

Organism: Trochodendron aralioides
Source: MapMan bin assignment (PLAZA 5.0)

Photosynthesis > photophosphorylation > photosystem II > photosynthetic acclimation > regulatory acetylation > lysine acetyltransferase (NSI) (1):
- TAR633G0041

Identifier: 1.1.1.5.2
Parent bin: Photosynthesis > photophosphorylation > photosystem II > photosynthetic acclimation
Child terms with annotated genes: Photosynthesis > photophosphorylation > photosystem II > photosynthetic acclimation > regulatory acetylation > lysine acetyltransferase (NSI) (1)
